Pathway: Citrate cycle (TCA cycle) - Mycoplasmopsis gallinacea
KEGG pathway mgb00020
Organism: Mycoplasmopsis gallinacea (Prokaryotes > Bacteria > Mycoplasmatota > Mycoplasmopsis)
Projected from a reference pathway through KEGG orthologs, so not all of it need apply to this organism.
Only part of this genome's gene assignments is listed here.
Class: Metabolism > Carbohydrate metabolism

## Reactions
* Pyruvate + Thiamin diphosphate => 2-(alpha-Hydroxyethyl)thiamine diphosphate. Pyruvate + Thiamin diphosphate <=> 2-(alpha-Hydroxyethyl)thiamine diphosphate + CO2 (R00014, EC 1.2.4.1). Catalysed by pyruvate dehydrogenase E1 component subunit alpha: VO56_01045; pyruvate dehydrogenase E1 component subunit beta: VO56_01040.
* 2-(alpha-Hydroxyethyl)thiamine diphosphate + Enzyme N6-(lipoyl)lysine <=> [Dihydrolipoyllysine-residue acetyltransferase] S-acetyldihydrolipoyllysine + Thiamin diphosphate (R03270, EC 1.2.4.1). Catalysed by pyruvate dehydrogenase E1 component subunit alpha: VO56_01045; pyruvate dehydrogenase E1 component subunit beta: VO56_01040.
